Tetrahydrofolate biosynthesis in Coprinellus micaceus

Class: Cofactor biosynthesis. Proteins placed by automatic annotation (unreviewed entries).

Sub-pathway: 4-aminobenzoate from chorismate
Step 1 of 2: aminodeoxychorismate synthase (EC 2.6.1.85). Genes: FA13DRAFT_1751434 (A0A4Y7TZ73)
  chorismate + L-glutamine = 4-amino-4-deoxychorismate + L-glutamate [RHEA:11672]

Sub-pathway: 7,8-dihydrofolate from 2-amino-4-hydroxy-6-hydroxymethyl-7,8-dihydropteridine diphosphate and 4-aminobenzoate
Step 1 of 2: dihydropteroate synthase (EC 2.5.1.15); 2-amino-4-hydroxy-6-hydroxymethyldihydropteridine diphosphokinase (EC 2.7.6.3). Genes: FA13DRAFT_1692978 (A0A4Y7SUD0)
  (7,8-dihydropterin-6-yl)methyl diphosphate + 4-aminobenzoate = 7,8-dihydropteroate + diphosphate [RHEA:19949]
  6-hydroxymethyl-7,8-dihydropterin + ATP = (7,8-dihydropterin-6-yl)methyl diphosphate + AMP + H(+) [RHEA:11412]

Not placed at a step:
Other members. Genes: FA13DRAFT_1728871 (A0A4Y7TNF4)
